Pathway: Teichoic acid biosynthesis - Kineococcus radiotolerans
KEGG pathway kra00552
Organism: Kineococcus radiotolerans (Prokaryotes > Bacteria > Actinomycetota > Kineococcus)
Projected from a reference pathway through KEGG orthologs, so not all of it need apply to this organism.
Class: Metabolism > Glycan biosynthesis and metabolism

Teichoic acids (TAs) are a class of cell surface glycopolymers found in the cell wall of Gram-positive bacteria. They are anionic polymers consisting of glycerol phosphate (GroP) or ribitol phosphate (RboP) repeat units linked by phosphodiester bonds. There are two types of teichoic acids: wall teichoic acid (WTA), which is attached to peptidoglycan by a disaccharide linkage unit, and lipoteichoic acid (LTA), which is attached to the plasma membrane by the Glc-DAG anchor. The repat units of both WTA and LTA may further be modified by glycosyl residues and/or D-alanine esters, generating structural variations.

## Reactions
di-trans,poly-cis-Undecaprenyl diphosphate => di-trans,poly-cis-Undecaprenyl phosphate. di-trans,poly-cis-Undecaprenyl diphosphate + H2O <=> di-trans,poly-cis-Undecaprenyl phosphate + Orthophosphate (R05627, EC 3.6.1.27). Catalysed by undecaprenyl-diphosphatase: Krad_1818.
UDP-N-acetyl-D-glucosamine + di-trans,poly-cis-Undecaprenyl phosphate => N-Acetyl-alpha-D-glucosaminyl-diphospho-ditrans,octacis-undecaprenol. UDP-N-acetyl-D-glucosamine + di-trans,poly-cis-Undecaprenyl phosphate <=> N-Acetyl-alpha-D-glucosaminyl-diphospho-ditrans,octacis-undecaprenol + UMP (R12859, EC 2.7.8.33). Catalysed by UDP-GlcNAc:undecaprenyl-phosphate/decaprenyl-phosphate GlcNAc-1-phosphate transferase: Krad_1261.
CDP-glycerol + 4-O-[(2R)-1-Glycerophospho]-N-acetyl-beta-D-mannosaminyl-(1->4)-N-acetyl-alpha-D-glucosaminyl-diphospho-ditrans,octacis-undecaprenol => PolyGroP-WTA. n CDP-glycerol + 4-O-[(2R)-1-Glycerophospho]-N-acetyl-beta-D-mannosaminyl-(1->4)-N-acetyl-alpha-D-glucosaminyl-diphospho-ditrans,octacis-undecaprenol <=> n CMP + PolyGroP-WTA (R12861, EC 2.7.8.12). Catalysed by CDP-glycerol glycerophosphotransferase: Krad_1574, Krad_3986.

## Compounds on the reference map, across all species
UDP-N-acetyl-alpha-D-glucosamine; Choline; D-Alanine; CDP-choline; Phosphatidylglycerol; CDP-glycerol; Choline phosphate; 1,2-Diacyl-sn-glycerol; CDP-ribitol; di-trans,poly-cis-Undecaprenyl diphosphate; UDP-2-acetamido-4-dehydro-2,6-dideoxyglucose; di-trans,poly-cis-Undecaprenyl phosphate; N-Acetyl-beta-D-mannosaminyl-(1->4)-N-acetyl-alpha-D-glucosaminyl-diphospho-ditrans,octacis-undecaprenol; UDP-D-glucose; UDP-D-galactose; UDP-N-acetyl-D-glucosamine; UDP-N-acetyl-D-galactosamine; UDP-N-acetyl-D-mannosamine; beta-GlcNAc-P-undecaprenol; N-Acetyl-alpha-D-glucosaminyl-diphospho-ditrans,octacis-undecaprenol; 4-O-[(2R)-1-Glycerophospho]-N-acetyl-beta-D-mannosaminyl-(1->4)-N-acetyl-alpha-D-glucosaminyl-diphospho-ditrans,octacis-undecaprenol; PolyGroP-WTA; alpha-Glycosylated WTA; Und-PP-GlcNAc-ManNAc-GroP-RboP; PolyRboP-WTA; beta-Glycosylated WTA; (Ala)1 (Glc)1 (GlcNAc)1 (Gro)1 (ManNAc)1 (Rib-ol)2 (*)1 (P)3 (PP-Und)1; (GlcNAc)1 (Gro)2 (ManNAc)1 (P)2 (PP-Und)1; (GlcNAc)1 (Gro)2 (ManNAc)1 (Rib-ol)1 (*)1 (P)3 (PP-Und)1; alpha-O-GlcNAcylated WTA; (Ala)1 (GlcNAc)2 (Gro)2 (ManNAc)1 (Rib-ol)1 (*)1 (P)3 (PP-Und)1; beta-O-GlcNAcylated WTA; (Ala)1 (GlcNAc)2 (Gro)2 (ManNAc)1 (Rib-ol)1 (*)1 (P)3 (PP-Und)1; (GlcNAc)2 (Gro)2 (ManNAc)1 (Rib-ol)1 (*)1 (P)3 (PP-Und)1; (Ala)1 (GlcNAc)2 (Gro)2 (ManNAc)1 (Rib-ol)1 (*)1 (P)3 (PP-Und)1; (Ala)1 (Glc)1 (GlcNAc)1 (Gro)2 (ManNAc)1 (*)1 (P)2 (PP-Und)1; beta-Glc-DAG; Glc2-DAG; GroP-Glc2DAG; Polyglycerolphosphate lipoteichoic acid; (DAG)1 (Glc)2 (GlcNAc)1 (Gro)2 (*)1 (P)2; (Ala)1 (DAG)1 (Glc)2 (GlcNAc)1 (Gro)2 (*)1 (P)2; alpha-Glc-DAG; GalGlc-DAG; GroP-Gal-Glc-DAG; Polyglycerolphosphate lipoteichoic acid; Und-P-Gal; (DAG)1 (Gal)2 (Glc)1 (Gro)2 (*)1 (P)2; (Ala)1 (DAG)1 (Gal)2 (Glc)1 (Gro)2 (*)1 (P)2; UDP-AATGal; (FucNAc4N)1 (PP-Und)1; (FucNAc4N)1 (Glc)1 (PP-Und)1; (FucNAc4N)1 (Glc)1 (Rib-ol)1 (P)1 (PP-Und)1; (FucNAc4N)1 (GalNAc)1 (Glc)1 (Rib-ol)1 (P)1 (PP-Und)1; (FucNAc4N)1 (GalNAc)2 (Glc)1 (Rib-ol)1 (P)1 (PP-Und)1; (Cho)1 (FucNAc4N)1 (GalNAc)2 (Glc)1 (Rib-ol)1 (P)2 (PP-Und)1; (Cho)2 (FucNAc4N)1 (GalNAc)2 (Glc)1 (Rib-ol)1 (P)3 (PP-Und)1; (Cho)4 (FucNAc4N)2 (GalNAc)4 (Glc)2 (Rib-ol)2 (*)1 (P)6 (PP-Und)1; (Cho)4 (DAG)1 (FucNAc4N)2 (GalNAc)4 (Glc)3 (Rib-ol)2 (*)1 (P)6

## Related pathways
Glycerolipid metabolism; Terpenoid backbone biosynthesis
